Glycosylphosphatidylinositol-anchor biosynthesis in Brevibacterium linens

Class: Glycolipid biosynthesis. Proteins placed by automatic annotation (unreviewed entries).

Other members. Genes: AE0388_2360 (A0A0B8ZZ94)
